Ribosome 50S subunit in Anabaena cylindrica PCC 7122

Genome GCF_000317695.1 (Cyanobacteriota); 32 of 33 orthologous groups present.

- RplA, Ribosomal protein L1 (COG0081): ANACY_RS12965 (WP_015214692.1, 238 aa)
- RplB, Ribosomal protein L2 (COG0090): ANACY_RS19415 (WP_015215914.1, 287 aa)
- RplC, Ribosomal protein L3 (COG0087): ANACY_RS19400 (WP_015215911.1, 212 aa)
- RplD, Ribosomal protein L4 (COG0088): ANACY_RS19405 (WP_015215912.1, 210 aa)
- RplE, Ribosomal protein L5 (COG0094): ANACY_RS19460 (WP_015215923.1, 182 aa)
- RplF, Ribosomal protein L6P/L9E (COG0097): ANACY_RS19470 (WP_015215925.1, 182 aa)
- RplI, Ribosomal protein L9 (COG0359): ANACY_RS16975 (WP_015215449.1, 152 aa)
- RplJ, Ribosomal protein L10 (COG0244): ANACY_RS12960 (WP_015214691.1, 192 aa)
- RplK, Ribosomal protein L11 (COG0080): ANACY_RS12970 (WP_015214693.1, 141 aa)
- RplL, Ribosomal protein L7/L12 (COG0222): ANACY_RS12955 (WP_015214690.1, 129 aa)
- RplM, Ribosomal protein L13 (COG0102): ANACY_RS19530 (WP_015215936.1, 151 aa)
- RplN, Ribosomal protein L14 (COG0093): ANACY_RS19450 (WP_015215921.1, 122 aa)
- RplO, Ribosomal protein L15 (COG0200): ANACY_RS19485 (WP_015215928.1, 148 aa)
- RplP, Ribosomal protein L16/L10AE (COG0197): ANACY_RS19435 (WP_015215918.1, 141 aa)
- RplQ, Ribosomal protein L17 (COG0203): ANACY_RS19520 (WP_015215934.1, 116 aa)
- RplR, Ribosomal protein L18 (COG0256): ANACY_RS19475 (WP_015215926.1, 120 aa)
- RplS, Ribosomal protein L19 (COG0335): ANACY_RS12990 (WP_015214696.1, 120 aa)
- RplT, Ribosomal protein L20 (COG0292): ANACY_RS24940 (WP_015217013.1, 118 aa)
- RplU, Ribosomal protein L21 (COG0261): ANACY_RS08950 (WP_015213958.1, 136 aa)
- RplV, Ribosomal protein L22 (COG0091): ANACY_RS19425 (WP_015215916.1, 119 aa)
- RplW, Ribosomal protein L23 (COG0089): ANACY_RS19410 (WP_015215913.1, 104 aa)
- RplX, Ribosomal protein L24 (COG0198): ANACY_RS19455 (WP_015215922.1, 115 aa)
- RplY, Ribosomal protein L25 (general stress protein Ctc) (COG1825): ANACY_RS19255 (WP_015215883.1, 98 aa)
- RpmA, Ribosomal protein L27 (COG0211): ANACY_RS08945 (WP_015213957.1, 92 aa)
- RpmB, Ribosomal protein L28 (COG0227): ANACY_RS04235 (WP_015213089.1, 78 aa)
- RpmC, Ribosomal protein L29 (COG0255): ANACY_RS19440 (WP_015215919.1, 75 aa)
- RpmE, Ribosomal protein L31 (COG0254): ANACY_RS19540 (WP_015215938.1, 78 aa)
- RpmF, Ribosomal protein L32 (COG0333): ANACY_RS25620 (WP_015217142.1, 57 aa)
- RpmG, Ribosomal protein L33 (COG0267): ANACY_RS31620 (WP_015217160.1, 64 aa)
- RpmH, Ribosomal protein L34 (COG0230): ANACY_RS31350 (WP_015209090.1, 44 aa)
- RpmI, Ribosomal protein L35 (COG0291): ANACY_RS24945 (WP_015217014.1, 65 aa)
- RpmJ, Ribosomal protein L36 (COG0257): ANACY_RS31490 (WP_015129703.1, 37 aa)
Not found in this genome: RpmD (COG1841)
